# Cell wall organisation > cellulose > cellulose synthase complex (CSC) > CSC trafficking > regulatory protein (SHOU4)

Organism: Ananas comosus
Source: MapMan bin assignment (PLAZA 5.0)

Genes assigned to this bin (4):
Aco006546, LOC109712021, LOC109714236, LOC109725155

Identifier: 21.1.1.3.1
Parent bin: Cell wall organisation > cellulose > cellulose synthase complex (CSC) > CSC trafficking
